L-alanine degradation via transaminase pathway in Trypanosoma rangeli SC58

Class: Amino-acid degradation. Proteins placed by automatic annotation (unreviewed entries).

Other members. Genes: TRSC58_01347 (A0A061JC99)
